Organism: Hordeum vulgare
Source: MapMan bin assignment (PLAZA 5.0)

Genes assigned to this bin (8):
Horvu_MOREX_7H01G377000, Horvu_MOREX_2H01G664400, Horvu_MOREX_5H01G392500, Horvu_MOREX_6H01G420100, Horvu_MOREX_2H01G796400, Horvu_MOREX_6H01G342200, Horvu_MOREX_3H01G455400, Horvu_MOREX_5H01G474500

MapMan bin: Chromatin organisation > post-translational histone modification > histone lysine methylation > class-V histone methyltransferase (Suvar)
Identifier: 12.3.3.6
Parent bin: Chromatin organisation > post-translational histone modification > histone lysine methylation
